Reactions with no subsystem in Lachancea fermentati (part 18 of 19)
Subsystem of ecModel_batch_curated (Yeast-Species-GEMs, ec_Lachancea_fermentati_GEM), a genome-scale metabolic model of Lachancea fermentati. It holds 3516 reactions and 670 genes.

reaction | equation | compartment | EC | gene rule | PMID
r_3691: TAG (1-16:1, 2-16:1, 3-18:0) transport, ER membrane-lipid particle | triglyceride (1-16:1, 2-16:1, 3-18:0) [endoplasmic reticulum membrane] → triglyceride (1-16:1, 2-16:1, 3-18:0) [lipid particle] | several | - | - | -
r_3691_REV: TAG (1-16:1, 2-16:1, 3-18:0) transport, ER membrane-lipid particle (reversible) | triglyceride (1-16:1, 2-16:1, 3-18:0) [lipid particle] → triglyceride (1-16:1, 2-16:1, 3-18:0) [endoplasmic reticulum membrane] | several | - | - | -
r_3692: TAG (1-16:1, 2-16:1, 3-18:1) transport, ER membrane-lipid particle | triglyceride (1-16:1, 2-16:1, 3-18:1) [endoplasmic reticulum membrane] → triglyceride (1-16:1, 2-16:1, 3-18:1) [lipid particle] | several | - | - | -
r_3692_REV: TAG (1-16:1, 2-16:1, 3-18:1) transport, ER membrane-lipid particle (reversible) | triglyceride (1-16:1, 2-16:1, 3-18:1) [lipid particle] → triglyceride (1-16:1, 2-16:1, 3-18:1) [endoplasmic reticulum membrane] | several | - | - | -
r_3693: TAG (1-18:0, 2-16:1, 3-16:0) transport, ER membrane-lipid particle | triglyceride (1-18:0, 2-16:1, 3-16:0) [endoplasmic reticulum membrane] → triglyceride (1-18:0, 2-16:1, 3-16:0) [lipid particle] | several | - | - | -
r_3693_REV: TAG (1-18:0, 2-16:1, 3-16:0) transport, ER membrane-lipid particle (reversible) | triglyceride (1-18:0, 2-16:1, 3-16:0) [lipid particle] → triglyceride (1-18:0, 2-16:1, 3-16:0) [endoplasmic reticulum membrane] | several | - | - | -
r_3694: TAG (1-18:0, 2-16:1, 3-16:1) transport, ER membrane-lipid particle | triglyceride (1-18:0, 2-16:1, 3-16:1) [endoplasmic reticulum membrane] → triglyceride (1-18:0, 2-16:1, 3-16:1) [lipid particle] | several | - | - | -
r_3694_REV: TAG (1-18:0, 2-16:1, 3-16:1) transport, ER membrane-lipid particle (reversible) | triglyceride (1-18:0, 2-16:1, 3-16:1) [lipid particle] → triglyceride (1-18:0, 2-16:1, 3-16:1) [endoplasmic reticulum membrane] | several | - | - | -
r_3695: TAG (1-18:0, 2-16:1, 3-18:0) transport, ER membrane-lipid particle | triglyceride (1-18:0, 2-16:1, 3-18:0) [endoplasmic reticulum membrane] → triglyceride (1-18:0, 2-16:1, 3-18:0) [lipid particle] | several | - | - | -
r_3695_REV: TAG (1-18:0, 2-16:1, 3-18:0) transport, ER membrane-lipid particle (reversible) | triglyceride (1-18:0, 2-16:1, 3-18:0) [lipid particle] → triglyceride (1-18:0, 2-16:1, 3-18:0) [endoplasmic reticulum membrane] | several | - | - | -
r_3696: TAG (1-18:0, 2-16:1, 3-18:1) transport, ER membrane-lipid particle | triglyceride (1-18:0, 2-16:1, 3-18:1) [endoplasmic reticulum membrane] → triglyceride (1-18:0, 2-16:1, 3-18:1) [lipid particle] | several | - | - | -
r_3696_REV: TAG (1-18:0, 2-16:1, 3-18:1) transport, ER membrane-lipid particle (reversible) | triglyceride (1-18:0, 2-16:1, 3-18:1) [lipid particle] → triglyceride (1-18:0, 2-16:1, 3-18:1) [endoplasmic reticulum membrane] | several | - | - | -
r_3697: TAG (1-18:1, 2-16:1, 3-16:0) transport, ER membrane-lipid particle | triglyceride (1-18:1, 2-16:1, 3-16:0) [endoplasmic reticulum membrane] → triglyceride (1-18:1, 2-16:1, 3-16:0) [lipid particle] | several | - | - | -
r_3697_REV: TAG (1-18:1, 2-16:1, 3-16:0) transport, ER membrane-lipid particle (reversible) | triglyceride (1-18:1, 2-16:1, 3-16:0) [lipid particle] → triglyceride (1-18:1, 2-16:1, 3-16:0) [endoplasmic reticulum membrane] | several | - | - | -
r_3698: TAG (1-18:1, 2-16:1, 3-16:1) transport, ER membrane-lipid particle | triglyceride (1-18:1, 2-16:1, 3-16:1) [endoplasmic reticulum membrane] → triglyceride (1-18:1, 2-16:1, 3-16:1) [lipid particle] | several | - | - | -
r_3698_REV: TAG (1-18:1, 2-16:1, 3-16:1) transport, ER membrane-lipid particle (reversible) | triglyceride (1-18:1, 2-16:1, 3-16:1) [lipid particle] → triglyceride (1-18:1, 2-16:1, 3-16:1) [endoplasmic reticulum membrane] | several | - | - | -
r_3699: TAG (1-18:1, 2-16:1, 3-18:0) transport, ER membrane-lipid particle | triglyceride (1-18:1, 2-16:1, 3-18:0) [endoplasmic reticulum membrane] → triglyceride (1-18:1, 2-16:1, 3-18:0) [lipid particle] | several | - | - | -
r_3699_REV: TAG (1-18:1, 2-16:1, 3-18:0) transport, ER membrane-lipid particle (reversible) | triglyceride (1-18:1, 2-16:1, 3-18:0) [lipid particle] → triglyceride (1-18:1, 2-16:1, 3-18:0) [endoplasmic reticulum membrane] | several | - | - | -
r_3700: TAG (1-18:1, 2-16:1, 3-18:1) transport, ER membrane-lipid particle | triglyceride (1-18:1, 2-16:1, 3-18:1) [endoplasmic reticulum membrane] → triglyceride (1-18:1, 2-16:1, 3-18:1) [lipid particle] | several | - | - | -
r_3700_REV: TAG (1-18:1, 2-16:1, 3-18:1) transport, ER membrane-lipid particle (reversible) | triglyceride (1-18:1, 2-16:1, 3-18:1) [lipid particle] → triglyceride (1-18:1, 2-16:1, 3-18:1) [endoplasmic reticulum membrane] | several | - | - | -
r_3701: TAG (1-16:0, 2-18:1, 3-16:0) transport, ER membrane-lipid particle | triglyceride (1-16:0, 2-18:1, 3-16:0) [endoplasmic reticulum membrane] → triglyceride (1-16:0, 2-18:1, 3-16:0) [lipid particle] | several | - | - | -
r_3701_REV: TAG (1-16:0, 2-18:1, 3-16:0) transport, ER membrane-lipid particle (reversible) | triglyceride (1-16:0, 2-18:1, 3-16:0) [lipid particle] → triglyceride (1-16:0, 2-18:1, 3-16:0) [endoplasmic reticulum membrane] | several | - | - | -
r_3702: TAG (1-16:0, 2-18:1, 3-16:1) transport, ER membrane-lipid particle | triglyceride (1-16:0, 2-18:1, 3-16:1) [endoplasmic reticulum membrane] → triglyceride (1-16:0, 2-18:1, 3-16:1) [lipid particle] | several | - | - | -
r_3702_REV: TAG (1-16:0, 2-18:1, 3-16:1) transport, ER membrane-lipid particle (reversible) | triglyceride (1-16:0, 2-18:1, 3-16:1) [lipid particle] → triglyceride (1-16:0, 2-18:1, 3-16:1) [endoplasmic reticulum membrane] | several | - | - | -
r_3703: TAG (1-16:0, 2-18:1, 3-18:0) transport, ER membrane-lipid particle | triglyceride (1-16:0, 2-18:1, 3-18:0) [endoplasmic reticulum membrane] → triglyceride (1-16:0, 2-18:1, 3-18:0) [lipid particle] | several | - | - | -
r_3703_REV: TAG (1-16:0, 2-18:1, 3-18:0) transport, ER membrane-lipid particle (reversible) | triglyceride (1-16:0, 2-18:1, 3-18:0) [lipid particle] → triglyceride (1-16:0, 2-18:1, 3-18:0) [endoplasmic reticulum membrane] | several | - | - | -
r_3704: TAG (1-16:0, 2-18:1, 3-18:1) transport, ER membrane-lipid particle | triglyceride (1-16:0, 2-18:1, 3-18:1) [endoplasmic reticulum membrane] → triglyceride (1-16:0, 2-18:1, 3-18:1) [lipid particle] | several | - | - | -
r_3704_REV: TAG (1-16:0, 2-18:1, 3-18:1) transport, ER membrane-lipid particle (reversible) | triglyceride (1-16:0, 2-18:1, 3-18:1) [lipid particle] → triglyceride (1-16:0, 2-18:1, 3-18:1) [endoplasmic reticulum membrane] | several | - | - | -
r_3705: TAG (1-16:1, 2-18:1, 3-16:0) transport, ER membrane-lipid particle | triglyceride (1-16:1, 2-18:1, 3-16:0) [endoplasmic reticulum membrane] → triglyceride (1-16:1, 2-18:1, 3-16:0) [lipid particle] | several | - | - | -
r_3705_REV: TAG (1-16:1, 2-18:1, 3-16:0) transport, ER membrane-lipid particle (reversible) | triglyceride (1-16:1, 2-18:1, 3-16:0) [lipid particle] → triglyceride (1-16:1, 2-18:1, 3-16:0) [endoplasmic reticulum membrane] | several | - | - | -
r_3706: TAG (1-16:1, 2-18:1, 3-16:1) transport, ER membrane-lipid particle | triglyceride (1-16:1, 2-18:1, 3-16:1) [endoplasmic reticulum membrane] → triglyceride (1-16:1, 2-18:1, 3-16:1) [lipid particle] | several | - | - | -
r_3706_REV: TAG (1-16:1, 2-18:1, 3-16:1) transport, ER membrane-lipid particle (reversible) | triglyceride (1-16:1, 2-18:1, 3-16:1) [lipid particle] → triglyceride (1-16:1, 2-18:1, 3-16:1) [endoplasmic reticulum membrane] | several | - | - | -
r_3707: TAG (1-16:1, 2-18:1, 3-18:0) transport, ER membrane-lipid particle | triglyceride (1-16:1, 2-18:1, 3-18:0) [endoplasmic reticulum membrane] → triglyceride (1-16:1, 2-18:1, 3-18:0) [lipid particle] | several | - | - | -
r_3707_REV: TAG (1-16:1, 2-18:1, 3-18:0) transport, ER membrane-lipid particle (reversible) | triglyceride (1-16:1, 2-18:1, 3-18:0) [lipid particle] → triglyceride (1-16:1, 2-18:1, 3-18:0) [endoplasmic reticulum membrane] | several | - | - | -
r_3708: TAG (1-16:1, 2-18:1, 3-18:1) transport, ER membrane-lipid particle | triglyceride (1-16:1, 2-18:1, 3-18:1) [endoplasmic reticulum membrane] → triglyceride (1-16:1, 2-18:1, 3-18:1) [lipid particle] | several | - | - | -
r_3708_REV: TAG (1-16:1, 2-18:1, 3-18:1) transport, ER membrane-lipid particle (reversible) | triglyceride (1-16:1, 2-18:1, 3-18:1) [lipid particle] → triglyceride (1-16:1, 2-18:1, 3-18:1) [endoplasmic reticulum membrane] | several | - | - | -
r_3709: TAG (1-18:0, 2-18:1, 3-16:0) transport, ER membrane-lipid particle | triglyceride (1-18:0, 2-18:1, 3-16:0) [endoplasmic reticulum membrane] → triglyceride (1-18:0, 2-18:1, 3-16:0) [lipid particle] | several | - | - | -
r_3709_REV: TAG (1-18:0, 2-18:1, 3-16:0) transport, ER membrane-lipid particle (reversible) | triglyceride (1-18:0, 2-18:1, 3-16:0) [lipid particle] → triglyceride (1-18:0, 2-18:1, 3-16:0) [endoplasmic reticulum membrane] | several | - | - | -
r_3710: TAG (1-18:0, 2-18:1, 3-16:1) transport, ER membrane-lipid particle | triglyceride (1-18:0, 2-18:1, 3-16:1) [endoplasmic reticulum membrane] → triglyceride (1-18:0, 2-18:1, 3-16:1) [lipid particle] | several | - | - | -
r_3710_REV: TAG (1-18:0, 2-18:1, 3-16:1) transport, ER membrane-lipid particle (reversible) | triglyceride (1-18:0, 2-18:1, 3-16:1) [lipid particle] → triglyceride (1-18:0, 2-18:1, 3-16:1) [endoplasmic reticulum membrane] | several | - | - | -
r_3711: TAG (1-18:0, 2-18:1, 3-18:0) transport, ER membrane-lipid particle | triglyceride (1-18:0, 2-18:1, 3-18:0) [endoplasmic reticulum membrane] → triglyceride (1-18:0, 2-18:1, 3-18:0) [lipid particle] | several | - | - | -
r_3711_REV: TAG (1-18:0, 2-18:1, 3-18:0) transport, ER membrane-lipid particle (reversible) | triglyceride (1-18:0, 2-18:1, 3-18:0) [lipid particle] → triglyceride (1-18:0, 2-18:1, 3-18:0) [endoplasmic reticulum membrane] | several | - | - | -
r_3712: TAG (1-18:0, 2-18:1, 3-18:1) transport, ER membrane-lipid particle | triglyceride (1-18:0, 2-18:1, 3-18:1) [endoplasmic reticulum membrane] → triglyceride (1-18:0, 2-18:1, 3-18:1) [lipid particle] | several | - | - | -
r_3712_REV: TAG (1-18:0, 2-18:1, 3-18:1) transport, ER membrane-lipid particle (reversible) | triglyceride (1-18:0, 2-18:1, 3-18:1) [lipid particle] → triglyceride (1-18:0, 2-18:1, 3-18:1) [endoplasmic reticulum membrane] | several | - | - | -
r_3713: TAG (1-18:1, 2-18:1, 3-16:0) transport, ER membrane-lipid particle | triglyceride (1-18:1, 2-18:1, 3-16:0) [endoplasmic reticulum membrane] → triglyceride (1-18:1, 2-18:1, 3-16:0) [lipid particle] | several | - | - | -
r_3713_REV: TAG (1-18:1, 2-18:1, 3-16:0) transport, ER membrane-lipid particle (reversible) | triglyceride (1-18:1, 2-18:1, 3-16:0) [lipid particle] → triglyceride (1-18:1, 2-18:1, 3-16:0) [endoplasmic reticulum membrane] | several | - | - | -
r_3714: TAG (1-18:1, 2-18:1, 3-16:1) transport, ER membrane-lipid particle | triglyceride (1-18:1, 2-18:1, 3-16:1) [endoplasmic reticulum membrane] → triglyceride (1-18:1, 2-18:1, 3-16:1) [lipid particle] | several | - | - | -
r_3714_REV: TAG (1-18:1, 2-18:1, 3-16:1) transport, ER membrane-lipid particle (reversible) | triglyceride (1-18:1, 2-18:1, 3-16:1) [lipid particle] → triglyceride (1-18:1, 2-18:1, 3-16:1) [endoplasmic reticulum membrane] | several | - | - | -
r_3715: TAG (1-18:1, 2-18:1, 3-18:0) transport, ER membrane-lipid particle | triglyceride (1-18:1, 2-18:1, 3-18:0) [endoplasmic reticulum membrane] → triglyceride (1-18:1, 2-18:1, 3-18:0) [lipid particle] | several | - | - | -
r_3715_REV: TAG (1-18:1, 2-18:1, 3-18:0) transport, ER membrane-lipid particle (reversible) | triglyceride (1-18:1, 2-18:1, 3-18:0) [lipid particle] → triglyceride (1-18:1, 2-18:1, 3-18:0) [endoplasmic reticulum membrane] | several | - | - | -
r_3716: TAG (1-18:1, 2-18:1, 3-18:1) transport, ER membrane-lipid particle | triglyceride (1-18:1, 2-18:1, 3-18:1) [endoplasmic reticulum membrane] → triglyceride (1-18:1, 2-18:1, 3-18:1) [lipid particle] | several | - | - | -
r_3716_REV: TAG (1-18:1, 2-18:1, 3-18:1) transport, ER membrane-lipid particle (reversible) | triglyceride (1-18:1, 2-18:1, 3-18:1) [lipid particle] → triglyceride (1-18:1, 2-18:1, 3-18:1) [endoplasmic reticulum membrane] | several | - | - | -
r_3721: ergosteryl palmitoleate transport, ER membrane-lipid particle | ergosteryl palmitoleate [endoplasmic reticulum membrane] → ergosteryl palmitoleate [lipid particle] | several | - | - | -
r_3721_REV: ergosteryl palmitoleate transport, ER membrane-lipid particle (reversible) | ergosteryl palmitoleate [lipid particle] → ergosteryl palmitoleate [endoplasmic reticulum membrane] | several | - | - | -
r_3722: ergosteryl oleate transport, ER membrane-lipid particle | ergosteryl oleate [endoplasmic reticulum membrane] → ergosteryl oleate [lipid particle] | several | - | - | -
r_3722_REV: ergosteryl oleate transport, ER membrane-lipid particle (reversible) | ergosteryl oleate [lipid particle] → ergosteryl oleate [endoplasmic reticulum membrane] | several | - | - | -
r_3723: episteryl palmitoleate transport, ER membrane-lipid particle | episteryl palmitoleate [endoplasmic reticulum membrane] → episteryl palmitoleate [lipid particle] | several | - | - | -
r_3723_REV: episteryl palmitoleate transport, ER membrane-lipid particle (reversible) | episteryl palmitoleate [lipid particle] → episteryl palmitoleate [endoplasmic reticulum membrane] | several | - | - | -
r_3724: episteryl oleate transport, ER membrane-lipid particle | episteryl oleate [endoplasmic reticulum membrane] → episteryl oleate [lipid particle] | several | - | - | -
r_3724_REV: episteryl oleate transport, ER membrane-lipid particle (reversible) | episteryl oleate [lipid particle] → episteryl oleate [endoplasmic reticulum membrane] | several | - | - | -
r_3725: fecosteryl palmitoleate transport, ER membrane-lipid particle | fecosteryl palmitoleate [endoplasmic reticulum membrane] → fecosteryl palmitoleate [lipid particle] | several | - | - | -
r_3725_REV: fecosteryl palmitoleate transport, ER membrane-lipid particle (reversible) | fecosteryl palmitoleate [lipid particle] → fecosteryl palmitoleate [endoplasmic reticulum membrane] | several | - | - | -
r_3726: fecosteryl oleate transport, ER membrane-lipid particle | fecosteryl oleate [endoplasmic reticulum membrane] → fecosteryl oleate [lipid particle] | several | - | - | -
r_3726_REV: fecosteryl oleate transport, ER membrane-lipid particle (reversible) | fecosteryl oleate [lipid particle] → fecosteryl oleate [endoplasmic reticulum membrane] | several | - | - | -
r_3727: lanosteryl palmitoleate transport, ER membrane-lipid particle | lanosteryl palmitoleate [endoplasmic reticulum membrane] → lanosteryl palmitoleate [lipid particle] | several | - | - | -
r_3727_REV: lanosteryl palmitoleate transport, ER membrane-lipid particle (reversible) | lanosteryl palmitoleate [lipid particle] → lanosteryl palmitoleate [endoplasmic reticulum membrane] | several | - | - | -
r_3728: lanosteryl oleate transport, ER membrane-lipid particle | lanosteryl oleate [endoplasmic reticulum membrane] → lanosteryl oleate [lipid particle] | several | - | - | -
r_3728_REV: lanosteryl oleate transport, ER membrane-lipid particle (reversible) | lanosteryl oleate [lipid particle] → lanosteryl oleate [endoplasmic reticulum membrane] | several | - | - | -
r_3729: zymosteryl palmitoleate transport, ER membrane-lipid particle | zymosteryl palmitoleate [endoplasmic reticulum membrane] → zymosteryl palmitoleate [lipid particle] | several | - | - | -
r_3729_REV: zymosteryl palmitoleate transport, ER membrane-lipid particle (reversible) | zymosteryl palmitoleate [lipid particle] → zymosteryl palmitoleate [endoplasmic reticulum membrane] | several | - | - | -
r_3927: zymosteryl palmitoleate transport, ER membrane-cell envelope | zymosteryl palmitoleate [endoplasmic reticulum membrane] → zymosteryl palmitoleate [cell envelope] | several | - | - | -
r_3927_REV: zymosteryl palmitoleate transport, ER membrane-cell envelope (reversible) | zymosteryl palmitoleate [cell envelope] → zymosteryl palmitoleate [endoplasmic reticulum membrane] | several | - | - | -
r_3730: zymosteryl oleate transport, ER membrane-lipid particle | zymosteryl oleate [endoplasmic reticulum membrane] → zymosteryl oleate [lipid particle] | several | - | - | -
r_3730_REV: zymosteryl oleate transport, ER membrane-lipid particle (reversible) | zymosteryl oleate [lipid particle] → zymosteryl oleate [endoplasmic reticulum membrane] | several | - | - | -
r_3928: zymosteryl oleate transport, ER membrane-cell envelope | zymosteryl oleate [endoplasmic reticulum membrane] → zymosteryl oleate [cell envelope] | several | - | - | -
r_3928_REV: zymosteryl oleate transport, ER membrane-cell envelope (reversible) | zymosteryl oleate [cell envelope] → zymosteryl oleate [endoplasmic reticulum membrane] | several | - | - | -
r_3747: 1-acylglycerophosphocholine (16:0) transport, ER membrane-lipid particle | 1-acylglycerophosphocholine (16:0) [endoplasmic reticulum membrane] → 1-acylglycerophosphocholine (16:0) [lipid particle] | several | - | - | -
r_3747_REV: 1-acylglycerophosphocholine (16:0) transport, ER membrane-lipid particle (reversible) | 1-acylglycerophosphocholine (16:0) [lipid particle] → 1-acylglycerophosphocholine (16:0) [endoplasmic reticulum membrane] | several | - | - | -
r_3748: 1-acylglycerophosphocholine (16:1) transport, ER membrane-lipid particle | 1-acylglycerophosphocholine (16:1) [endoplasmic reticulum membrane] → 1-acylglycerophosphocholine (16:1) [lipid particle] | several | - | - | -
r_3748_REV: 1-acylglycerophosphocholine (16:1) transport, ER membrane-lipid particle (reversible) | 1-acylglycerophosphocholine (16:1) [lipid particle] → 1-acylglycerophosphocholine (16:1) [endoplasmic reticulum membrane] | several | - | - | -
r_3749: 1-acylglycerophosphocholine (18:0) transport, ER membrane-lipid particle | 1-acylglycerophosphocholine (18:0) [endoplasmic reticulum membrane] → 1-acylglycerophosphocholine (18:0) [lipid particle] | several | - | - | -
r_3749_REV: 1-acylglycerophosphocholine (18:0) transport, ER membrane-lipid particle (reversible) | 1-acylglycerophosphocholine (18:0) [lipid particle] → 1-acylglycerophosphocholine (18:0) [endoplasmic reticulum membrane] | several | - | - | -
r_3750: 1-acylglycerophosphocholine (18:1) transport, ER membrane-lipid particle | 1-acylglycerophosphocholine (18:1) [endoplasmic reticulum membrane] → 1-acylglycerophosphocholine (18:1) [lipid particle] | several | - | - | -
r_3750_REV: 1-acylglycerophosphocholine (18:1) transport, ER membrane-lipid particle (reversible) | 1-acylglycerophosphocholine (18:1) [lipid particle] → 1-acylglycerophosphocholine (18:1) [endoplasmic reticulum membrane] | several | - | - | -
r_3751: 1-acylglycerophosphoethanolamine (16:0) transport, ER membrane-lipid particle | 1-acylglycerophosphoethanolamine (16:0) [endoplasmic reticulum membrane] → 1-acylglycerophosphoethanolamine (16:0) [lipid particle] | several | - | - | -
r_3751_REV: 1-acylglycerophosphoethanolamine (16:0) transport, ER membrane-lipid particle (reversible) | 1-acylglycerophosphoethanolamine (16:0) [lipid particle] → 1-acylglycerophosphoethanolamine (16:0) [endoplasmic reticulum membrane] | several | - | - | -
r_3752: 1-acylglycerophosphoethanolamine (16:1) transport, ER membrane-lipid particle | 1-acylglycerophosphoethanolamine (16:1) [endoplasmic reticulum membrane] → 1-acylglycerophosphoethanolamine (16:1) [lipid particle] | several | - | - | -
r_3752_REV: 1-acylglycerophosphoethanolamine (16:1) transport, ER membrane-lipid particle (reversible) | 1-acylglycerophosphoethanolamine (16:1) [lipid particle] → 1-acylglycerophosphoethanolamine (16:1) [endoplasmic reticulum membrane] | several | - | - | -
r_3753: 1-acylglycerophosphoethanolamine (18:0) transport, ER membrane-lipid particle | 1-acylglycerophosphoethanolamine (18:0) [endoplasmic reticulum membrane] → 1-acylglycerophosphoethanolamine (18:0) [lipid particle] | several | - | - | -
r_3753_REV: 1-acylglycerophosphoethanolamine (18:0) transport, ER membrane-lipid particle (reversible) | 1-acylglycerophosphoethanolamine (18:0) [lipid particle] → 1-acylglycerophosphoethanolamine (18:0) [endoplasmic reticulum membrane] | several | - | - | -
r_3754: 1-acylglycerophosphoethanolamine (18:1) transport, ER membrane-lipid particle | 1-acylglycerophosphoethanolamine (18:1) [endoplasmic reticulum membrane] → 1-acylglycerophosphoethanolamine (18:1) [lipid particle] | several | - | - | -
r_3754_REV: 1-acylglycerophosphoethanolamine (18:1) transport, ER membrane-lipid particle (reversible) | 1-acylglycerophosphoethanolamine (18:1) [lipid particle] → 1-acylglycerophosphoethanolamine (18:1) [endoplasmic reticulum membrane] | several | - | - | -
r_4047: protein pseudoreaction | 0.527012 Ala-tRNA(Ala) + 0.184592 Arg-tRNA(Arg) + 0.11682 Asn-tRNA(Asn) + 0.341731 Asp-tRNA(Asp) + 0.00758126 Cys-tRNA(Cys) + 0.12107 Gln-tRNA(Gln) + 0.34667 Glu-tRNA(Glu) + 0.333575 Gly-tRNA(Gly) + 0.0761572 His-tRNA(His) + 0.22135 Ile-tRNA(Ile) + 0.340467 Leu-tRNA(Leu) + 0.328751 Lys-tRNA(Lys) + 0.0582379 Met-tRNA(Met) + 0.153808 Phe-tRNA(Phe) + 0.189187 Pro-tRNA(Pro) + 0.212964 Ser-tRNA(Ser) + 0.219857 Thr-tRNA(Thr) + 0.0326224 Trp-tRNA(Trp) + 0.117165 Tyr-tRNA(Tyr) + 0.30394 Val-tRNA(Val) → 0.527012 tRNA(Ala) + 0.184592 tRNA(Arg) + 0.11682 tRNA(Asn) + 0.341731 tRNA(Asp) + 0.00758126 tRNA(Cys) + 0.12107 tRNA(Gln) + 0.34667 tRNA(Glu) + 0.333575 tRNA(Gly) + 0.0761572 tRNA(His) + 0.22135 tRNA(Ile) + 0.340467 tRNA(Leu) + 0.328751 tRNA(Lys) + 0.0582379 tRNA(Met) + 0.153808 tRNA(Phe) + 0.189187 tRNA(Pro) + 0.212964 tRNA(Ser) + 0.219857 tRNA(Thr) + 0.0326224 tRNA(Trp) + 0.117165 tRNA(Tyr) + 0.30394 tRNA(Val) + protein | cytoplasm | - | - | -
r_4239_REV: L-arginyl-tRNA(Arg):protein arginyltransferase (reversible) | H+ + tRNA(Arg) + L-Arginyl-protein → Arg-tRNA(Arg) + Protein | cytoplasm | 2.3.2.8 | A0A1G4MB71_LACFM | -
r_4239: L-arginyl-tRNA(Arg):protein arginyltransferase | Arg-tRNA(Arg) + Protein → H+ + tRNA(Arg) + L-Arginyl-protein | cytoplasm | 2.3.2.8 | A0A1G4MB71_LACFM | -
r_4153: (R)-Acetoin:NAD+ oxidoreductase | (R)-acetoin + NAD → H+ + NADH + diacetyl | cytoplasm | 1.1.1.303 | A0A1G4MCD4_LACFM | -
r_4153_REV: (R)-Acetoin:NAD+ oxidoreductase (reversible) | H+ + NADH + diacetyl → (R)-acetoin + NAD | cytoplasm | 1.1.1.303 | A0A1G4MCD4_LACFM | -
r_4614: (R)-acetoin transport | (R)-acetoin [cytoplasm] + H+ [cytoplasm] → H+ [nucleus] + (R)-acetoin [nucleus] | several | - | - | -
r_4154: Probable diacetyl reductase [(R)-acetoin forming] 2 (EC 1.1.1.303) | NAD [nucleus] + (R)-acetoin [nucleus] → H+ [cytoplasm] + diacetyl [nucleus] + NADH [nucleus] | several | 1.1.1.303 | A0A1G4MCD4_LACFM | -
r_4154_REV: Probable diacetyl reductase [(R)-acetoin forming] 2 (EC 1.1.1.303) (reversible) | H+ [cytoplasm] + diacetyl [nucleus] + NADH [nucleus] → NAD [nucleus] + (R)-acetoin [nucleus] | several | 1.1.1.303 | A0A1G4MCD4_LACFM | -
r_4614_REV: (R)-acetoin transport (reversible) | H+ [nucleus] + (R)-acetoin [nucleus] → (R)-acetoin [cytoplasm] + H+ [cytoplasm] | several | - | - | -
r_5223: acetyl-CoA:acetoin O-acetyltransferase | (R)-acetoin + CoA + NAD → acetaldehyde + acetyl-CoA + H+ + NADH | cytoplasm | 2.3.1.190 | - | -
r_4157: ADP-ribose 1''-phosphate phosphatase (EC 3.1.3.84) (EC 3.2.2.-) ([Protein ADP-ribosylglutamate] hydrolase) | H2O + ADP-D-ribose 1''-phosphate → phosphate + ADP-ribose | cytoplasm | 3.1.3.84, 3.2.2.- | A0A1G4ML12_LACFM or A0A1G4MFF4_LACFM | -
r_4160: ADP-ribose pyrophosphatase (EC 3.6.1.13) (ADP-ribose diphosphatase) (ADP-ribose phosphohydrolase) (Adenosine diphosphoribose pyrophosphatase) (ADPR-PPase) | H2O + ADP-ribose → AMP + 2 H+ + D-ribofuranose 5-phosphate | cytoplasm | 3.6.1.13 | A0A1G4MBL5_LACFM | -
r_4160_REV: ADP-ribose pyrophosphatase (EC 3.6.1.13) (ADP-ribose diphosphatase) (ADP-ribose phosphohydrolase) (Adenosine diphosphoribose pyrophosphatase) (ADPR-PPase) (reversible) | AMP + 2 H+ + D-ribofuranose 5-phosphate → H2O + ADP-ribose | cytoplasm | 3.6.1.13 | A0A1G4MBL5_LACFM | -
r_4603: ADP-ribose transport | ADP-ribose [cytoplasm] → ADP-ribose [nucleus] | several | - | - | -
r_4603_REV: ADP-ribose transport (reversible) | ADP-ribose [nucleus] → ADP-ribose [cytoplasm] | several | - | - | -
r_4157_REV: ADP-ribose 1''-phosphate phosphatase (EC 3.1.3.84) (EC 3.2.2.-) ([Protein ADP-ribosylglutamate] hydrolase) (reversible) | phosphate + ADP-ribose → H2O + ADP-D-ribose 1''-phosphate | cytoplasm | 3.1.3.84, 3.2.2.- | A0A1G4ML12_LACFM or A0A1G4MFF4_LACFM | -
r_4164: oxalate:CoA ligase (AMP-forming) | ATP + CoA + Oxalate → AMP + diphosphate + Oxalyl-CoA | peroxisome | 6.-.-.- | A0A1G4M9M4_LACFM | -
r_4164_REV: oxalate:CoA ligase (AMP-forming) (reversible) | AMP + diphosphate + Oxalyl-CoA → ATP + CoA + Oxalate | peroxisome | 6.-.-.- | A0A1G4M9M4_LACFM | -
r_4169: Probable metabolite transport protein YBR241C | D-galactose [cytoplasm] → D-galactose [vacuole] | several | - | A0A1G4M9J7_LACFM | -
r_4169_REV: Probable metabolite transport protein YBR241C (reversible) | D-galactose [vacuole] → D-galactose [cytoplasm] | several | - | A0A1G4M9J7_LACFM | -
r_4175: Putative aryl-alcohol dehydrogenase AAD3 (EC 1.1.1.-) | NAD + 3-chlorobenzyl alcohol → H+ + NADH + 3-chlorobenzaldehyde | cytoplasm | 1.1.1.- | A0A1G4MAW8_LACFM or A0A1G4MJ00_LACFM or A0A1G4MGM9_LACFM | -
r_4175_REV: Putative aryl-alcohol dehydrogenase AAD3 (EC 1.1.1.-) (reversible) | H+ + NADH + 3-chlorobenzaldehyde → NAD + 3-chlorobenzyl alcohol | cytoplasm | 1.1.1.- | A0A1G4MAW8_LACFM or A0A1G4MJ00_LACFM or A0A1G4MGM9_LACFM | -
r_4176: Putative aryl-alcohol dehydrogenase AAD3 (EC 1.1.1.-) | NAD + 3-hydroxybenzyl alcohol → H+ + NADH + 3-hydroxybenzaldehyde | cytoplasm | 1.1.1.- | A0A1G4MAW8_LACFM or A0A1G4MJ00_LACFM or A0A1G4MGM9_LACFM | -
r_4176_REV: Putative aryl-alcohol dehydrogenase AAD3 (EC 1.1.1.-) (reversible) | H+ + NADH + 3-hydroxybenzaldehyde → NAD + 3-hydroxybenzyl alcohol | cytoplasm | 1.1.1.- | A0A1G4MAW8_LACFM or A0A1G4MJ00_LACFM or A0A1G4MGM9_LACFM | -
r_4177: Putative aryl-alcohol dehydrogenase AAD3 (EC 1.1.1.-) | NAD + 3-methylbenzyl alcohol → H+ + NADH + 3-methylbenzaldehyde | cytoplasm | 1.1.1.- | A0A1G4MAW8_LACFM or A0A1G4MJ00_LACFM or A0A1G4MGM9_LACFM | -
r_4177_REV: Putative aryl-alcohol dehydrogenase AAD3 (EC 1.1.1.-) (reversible) | H+ + NADH + 3-methylbenzaldehyde → NAD + 3-methylbenzyl alcohol | cytoplasm | 1.1.1.- | A0A1G4MAW8_LACFM or A0A1G4MJ00_LACFM or A0A1G4MGM9_LACFM | -
r_4178: Putative aryl-alcohol dehydrogenase AAD3 (EC 1.1.1.-) | NAD + 4-isopropylbenzyl alcohol → H+ + NADH + p-cumic aldehyde | cytoplasm | 1.1.1.- | A0A1G4MAW8_LACFM or A0A1G4MJ00_LACFM or A0A1G4MGM9_LACFM | -
r_4178_REV: Putative aryl-alcohol dehydrogenase AAD3 (EC 1.1.1.-) (reversible) | H+ + NADH + p-cumic aldehyde → NAD + 4-isopropylbenzyl alcohol | cytoplasm | 1.1.1.- | A0A1G4MAW8_LACFM or A0A1G4MJ00_LACFM or A0A1G4MGM9_LACFM | -
r_4179: Putative aryl-alcohol dehydrogenase AAD3 (EC 1.1.1.-) | NAD + 4-methylbenzyl alcohol → H+ + NADH + 4-methylbenzaldehyde | cytoplasm | 1.1.1.- | A0A1G4MAW8_LACFM or A0A1G4MJ00_LACFM or A0A1G4MGM9_LACFM | -
r_4179_REV: Putative aryl-alcohol dehydrogenase AAD3 (EC 1.1.1.-) (reversible) | H+ + NADH + 4-methylbenzaldehyde → NAD + 4-methylbenzyl alcohol | cytoplasm | 1.1.1.- | A0A1G4MAW8_LACFM or A0A1G4MJ00_LACFM or A0A1G4MGM9_LACFM | -
r_4180: Benzyl alcohol:NAD+ oxidoreductase | NAD + benzyl alcohol → H+ + NADH + benzaldehyde | cytoplasm | 1.1.1.- | A0A1G4MAW8_LACFM or A0A1G4MJ00_LACFM or A0A1G4MGM9_LACFM | -
r_4180_REV: Benzyl alcohol:NAD+ oxidoreductase (reversible) | H+ + NADH + benzaldehyde → NAD + benzyl alcohol | cytoplasm | 1.1.1.- | A0A1G4MAW8_LACFM or A0A1G4MJ00_LACFM or A0A1G4MGM9_LACFM | -
r_4189: 4a-hydroxytetrahydrobiopterin hydro-lyase | 4a-Hydroxytetrahydrobiopterin → H2O + Dihydrobiopterin | mitochondrion | 4.2.1.96 | A0A1G4MKX3_LACFM | -
r_4189_REV: 4a-hydroxytetrahydrobiopterin hydro-lyase (reversible) | H2O + Dihydrobiopterin → 4a-Hydroxytetrahydrobiopterin | mitochondrion | 4.2.1.96 | A0A1G4MKX3_LACFM | -
r_4191: 2-Deoxy-D-glucose 6-phosphate phosphohydrolase | H2O + 2-deoxy-D-glucose 6-phosphate → phosphate + 2-deoxy-D-glucose | cytoplasm | 3.1.3.68 | A0A1G4M6M9_LACFM or A0A1G4M7S9_LACFM | -
r_4191_REV: 2-Deoxy-D-glucose 6-phosphate phosphohydrolase (reversible) | phosphate + 2-deoxy-D-glucose → H2O + 2-deoxy-D-glucose 6-phosphate | cytoplasm | 3.1.3.68 | A0A1G4M6M9_LACFM or A0A1G4M7S9_LACFM | -
r_4195: Zinc transporter YKE4 | Zn(2+) [mitochondrion] → Zn(2+) [vacuole] | several | - | A0A1G4M6I1_LACFM | -
r_4195_REV: Zinc transporter YKE4 (reversible) | Zn(2+) [vacuole] → Zn(2+) [mitochondrion] | several | - | A0A1G4M6I1_LACFM | -
r_4225: Broad-range acid phosphatase DET1 (EC 3.1.3.-) (Decreased ergosterol transport protein 1) | ATP [cytoplasm] + H2O [cytoplasm] + sterols [extracellular] → ADP [cytoplasm] + H+ [cytoplasm] + phosphate [cytoplasm] + sterols [cytoplasm] | several | 3.1.3.- | A0A1G4MD16_LACFM or A0A1G4M925_LACFM | -
r_4225_REV: Broad-range acid phosphatase DET1 (EC 3.1.3.-) (Decreased ergosterol transport protein 1) (reversible) | ADP [cytoplasm] + H+ [cytoplasm] + phosphate [cytoplasm] + sterols [cytoplasm] → ATP [cytoplasm] + H2O [cytoplasm] + sterols [extracellular] | several | 3.1.3.- | A0A1G4MD16_LACFM or A0A1G4M925_LACFM | -
r_4227: 2-phenylacetamide amidohydrolase | H2O + 2-Phenylacetamide → ammonium + phenylacetic acid | cytoplasm | 3.5.1.4 | A0A1G4M783_LACFM | -
r_4568: R06790 | H+ + phenylacetic acid → 4-hydroxyphenyl acetate | cytoplasm | - | - | -
r_4227_REV: 2-phenylacetamide amidohydrolase (reversible) | ammonium + phenylacetic acid → H2O + 2-Phenylacetamide | cytoplasm | 3.5.1.4 | A0A1G4M783_LACFM | -
r_4229: Monocarboxylic acid amide amidohydrolase | H2O + Monocarboxylic acid amide → ammonium + Carboxylate | cytoplasm | 3.5.1.4 | A0A1G4M783_LACFM | -
r_4229_REV: Monocarboxylic acid amide amidohydrolase (reversible) | ammonium + Carboxylate → H2O + Monocarboxylic acid amide | cytoplasm | 3.5.1.4 | A0A1G4M783_LACFM | -
r_4230: Probable amidase (EC 3.5.1.4) | ammonium + Acrylic acid → H2O + Acrylamide | cytoplasm | 3.5.1.4 | A0A1G4M783_LACFM | -
r_4230_REV: Probable amidase (EC 3.5.1.4) (reversible) | H2O + Acrylamide → ammonium + Acrylic acid | cytoplasm | 3.5.1.4 | A0A1G4M783_LACFM | -
r_4231: Acylamide aminohydrolase | H2O + Benzamide → ammonium + Benzoate | cytoplasm | 3.5.1.4 | A0A1G4M783_LACFM | -
r_4841: "benzoate,[reduced DPH---hemoprotein reductase]:oxygen oxidoreductase (4-hydroxylating)" | H+ + NADPH + oxygen + Benzoate → 4-hydroxybenzoate + H2O + NADP(+) | cytoplasm | 1.14.13.12 | A0A1G4MI19_LACFM | -
r_4231_REV: Acylamide aminohydrolase (reversible) | ammonium + Benzoate → H2O + Benzamide | cytoplasm | 3.5.1.4 | A0A1G4M783_LACFM | -
r_4277: acyl-CoA:sn-glycerol-3-phosphate 1-O-acyltransferase | Acyl-CoA + 1-acyl-sn-glycerol 3-phosphate → CoA + 1,2-diacyl-sn-glycerol 3-phosphate | endoplasmic reticulum | 2.3.1.51 | A0A1G4MKE8_LACFM or A0A1G4MEL2_LACFM | -
r_4277_REV: acyl-CoA:sn-glycerol-3-phosphate 1-O-acyltransferase (reversible) | CoA + 1,2-diacyl-sn-glycerol 3-phosphate → Acyl-CoA + 1-acyl-sn-glycerol 3-phosphate | endoplasmic reticulum | 2.3.1.51 | A0A1G4MKE8_LACFM or A0A1G4MEL2_LACFM | -
r_4291: D-Glyceraldehyde:NAD+ oxidoreductase | D-glyceraldehyde + H2O + NAD → 2 H+ + NADH + D-Glycerate | cytoplasm | 1.2.1.3 | A0A1G4M9Y4_LACFM | -
r_4291_REV: D-Glyceraldehyde:NAD+ oxidoreductase (reversible) | 2 H+ + NADH + D-Glycerate → D-glyceraldehyde + H2O + NAD | cytoplasm | 1.2.1.3 | A0A1G4M9Y4_LACFM | -
r_4295: 2-Propyn-1-al:NAD+ oxidoreductase | H2O + NAD + 2-Propynal → 2 H+ + NADH + Propynoate | cytoplasm | 1.2.1.3 | A0A1G4M9Y4_LACFM | -
r_4295_REV: 2-Propyn-1-al:NAD+ oxidoreductase (reversible) | 2 H+ + NADH + Propynoate → H2O + NAD + 2-Propynal | cytoplasm | 1.2.1.3 | A0A1G4M9Y4_LACFM | -
r_4296: D-Glucuronolactone:NAD+ oxidoreductase | 2 H2O + NAD + D-Glucuronolactone → 3 H+ + NADH + D-Glucarate | cytoplasm | 1.2.1.3 | A0A1G4M9Y4_LACFM | -
r_4296_REV: D-Glucuronolactone:NAD+ oxidoreductase (reversible) | 3 H+ + NADH + D-Glucarate → 2 H2O + NAD + D-Glucuronolactone | cytoplasm | 1.2.1.3 | A0A1G4M9Y4_LACFM | -
r_4297: 4-Trimethylammoniobutanal:NAD+ 1-oxidoreductase; 4-Trimethylammoniobutanal:NAD+ oxidoreductase | H2O + NAD + 4-Trimethylammoniobutanal → H+ + NADH + 4-Trimethylammoniobutanoate | cytoplasm | 1.2.1.3 | A0A1G4M9Y4_LACFM | -
r_4297_REV: 4-Trimethylammoniobutanal:NAD+ 1-oxidoreductase; 4-Trimethylammoniobutanal:NAD+ oxidoreductase (reversible) | H+ + NADH + 4-Trimethylammoniobutanoate → H2O + NAD + 4-Trimethylammoniobutanal | cytoplasm | 1.2.1.3 | A0A1G4M9Y4_LACFM | -
r_4299: Imidazole acetaldehyde:NAD+ oxidoreductase | H2O + NAD + Imidazole-4-acetaldehyde → H+ + NADH + Imidazole-4-acetate | cytoplasm | 1.2.1.3 | A0A1G4M9Y4_LACFM | -
r_4299_REV: Imidazole acetaldehyde:NAD+ oxidoreductase (reversible) | H+ + NADH + Imidazole-4-acetate → H2O + NAD + Imidazole-4-acetaldehyde | cytoplasm | 1.2.1.3 | A0A1G4M9Y4_LACFM | -
r_4300: 3alpha,7alpha-Dihydroxy-5beta-cholestan-26-al:NAD+ oxidoreductase | H2O + NAD + 3alpha,7alpha-Dihydroxy-5beta-cholestan-26-al → 2 H+ + NADH + 3alpha,7alpha-Dihydroxy-5beta-cholestanate | cytoplasm | 1.2.1.3 | A0A1G4M9Y4_LACFM | -
r_4300_REV: 3alpha,7alpha-Dihydroxy-5beta-cholestan-26-al:NAD+ oxidoreductase (reversible) | 2 H+ + NADH + 3alpha,7alpha-Dihydroxy-5beta-cholestanate → H2O + NAD + 3alpha,7alpha-Dihydroxy-5beta-cholestan-26-al | cytoplasm | 1.2.1.3 | A0A1G4M9Y4_LACFM | -
r_4301: 5-Hydroxyindoleacetaldehyde:NAD+ oxidoreductase | H2O + NAD + 5-Hydroxyindoleacetaldehyde → H+ + NADH + 5-Hydroxyindoleacetate | cytoplasm | 1.2.1.3 | A0A1G4M9Y4_LACFM | -
r_4301_REV: 5-Hydroxyindoleacetaldehyde:NAD+ oxidoreductase (reversible) | H+ + NADH + 5-Hydroxyindoleacetate → H2O + NAD + 5-Hydroxyindoleacetaldehyde | cytoplasm | 1.2.1.3 | A0A1G4M9Y4_LACFM | -
r_4302: N4-Acetylaminobutanal:NAD+ oxidoreductase | H2O + NAD + N4-Acetylaminobutanal → 2 H+ + NADH + 4-Acetamidobutanoate | cytoplasm | 1.2.1.3 | A0A1G4M9Y4_LACFM | -
r_4302_REV: N4-Acetylaminobutanal:NAD+ oxidoreductase (reversible) | 2 H+ + NADH + 4-Acetamidobutanoate → H2O + NAD + N4-Acetylaminobutanal | cytoplasm | 1.2.1.3 | A0A1G4M9Y4_LACFM | -
r_4303: Fatty aldehyde dehydrogenase HFD1 (EC 1.2.1.3) | H2O + trans-3-Chloroallyl aldehyde → 2 H+ + trans-3-Chloroacrylic acid | cytoplasm | 1.2.1.3 | A0A1G4M9Y4_LACFM | -
r_4303_REV: Fatty aldehyde dehydrogenase HFD1 (EC 1.2.1.3) (reversible) | 2 H+ + trans-3-Chloroacrylic acid → H2O + trans-3-Chloroallyl aldehyde | cytoplasm | 1.2.1.3 | A0A1G4M9Y4_LACFM | -
r_4304: Fatty aldehyde dehydrogenase HFD1 (EC 1.2.1.3) | H2O + cis-3-Chloroallyl aldehyde → 2 H+ + cis-3-Chloroacrylic acid | cytoplasm | 1.2.1.3 | A0A1G4M9Y4_LACFM | -
r_4304_REV: Fatty aldehyde dehydrogenase HFD1 (EC 1.2.1.3) (reversible) | 2 H+ + cis-3-Chloroacrylic acid → H2O + cis-3-Chloroallyl aldehyde | cytoplasm | 1.2.1.3 | A0A1G4M9Y4_LACFM | -
r_4305: Chloroacetaldehyde:NAD+ oxidoreductase | H2O + NAD + Chloroacetaldehyde → H+ + NADH + Chloroacetic acid | cytoplasm | 1.2.1.3 | A0A1G4M9Y4_LACFM | -
r_4305_REV: Chloroacetaldehyde:NAD+ oxidoreductase (reversible) | H+ + NADH + Chloroacetic acid → H2O + NAD + Chloroacetaldehyde | cytoplasm | 1.2.1.3 | A0A1G4M9Y4_LACFM | -
r_4306: Aldehyde:NAD+ oxidoreductase | H2O + NAD + Perillyl aldehyde → H+ + NADH + Perillic acid | cytoplasm | 1.2.1.3 | A0A1G4M9Y4_LACFM | -
r_4306_REV: Aldehyde:NAD+ oxidoreductase (reversible) | H+ + NADH + Perillic acid → H2O + NAD + Perillyl aldehyde | cytoplasm | 1.2.1.3 | A0A1G4M9Y4_LACFM | -
r_4307: farnesal:NAD+ oxidoreductase | H2O + NAD + 2-trans,6-trans-Farnesal → H+ + NADH + Farnesoic acid | cytoplasm | 1.2.1.3 | A0A1G4M9Y4_LACFM | -
r_4307_REV: farnesal:NAD+ oxidoreductase (reversible) | H+ + NADH + Farnesoic acid → H2O + NAD + 2-trans,6-trans-Farnesal | cytoplasm | 1.2.1.3 | A0A1G4M9Y4_LACFM | -
r_4327: Magnesium transporter MRS2, mitochondrial (RNA-splicing protein MRS2) | Mg(2+) [cytoplasm] → Mg(2+) [mitochondrion] | several | - | A0A1G4MCA5_LACFM or A0A1G4MI35_LACFM | -
r_4327_REV: Magnesium transporter MRS2, mitochondrial (RNA-splicing protein MRS2) (reversible) | Mg(2+) [mitochondrion] → Mg(2+) [cytoplasm] | several | - | A0A1G4MCA5_LACFM or A0A1G4MI35_LACFM | -
r_4592_REV: Mg(2+) transport (reversible) | H+ [cytoplasm] + Mg(2+) [cytoplasm] → H+ [extracellular] + Mg(2+) [extracellular] | several | - | A0A1G4M8R7_LACFM or A0A1G4MIR7_LACFM or A0A1G4MGP2_LACFM or A0A1G4MCW1_LACFM or A0A1G4MHF7_LACFM or A0A1G4M725_LACFM | -
r_4592: Mg(2+) transport | H+ [extracellular] + Mg(2+) [extracellular] → H+ [cytoplasm] + Mg(2+) [cytoplasm] | several | - | A0A1G4M8R7_LACFM or A0A1G4MIR7_LACFM or A0A1G4MGP2_LACFM or A0A1G4MCW1_LACFM or A0A1G4MHF7_LACFM or A0A1G4M725_LACFM | -
r_4331: [1,4-(N-Acetyl-beta-D-glucosaminyl)]n glycanohydrolase | chitin + H2O → N-Acetyl-D-glucosamine | cytoplasm | 3.2.1.14 | A0A1G4MEE9_LACFM or A0A1G4M9Q8_LACFM | -